# External stimuli response > light > UV-A/blue light > phototropin-mediated photoperception

Organism: Medicago truncatula
Source: MapMan bin assignment (PLAZA 5.0)

External stimuli response > light > UV-A/blue light > phototropin-mediated photoperception > phototropin photoreceptor (3):
Medtr8g070530 Medtr4g061610 Medtr2g095980

External stimuli response > light > UV-A/blue light > phototropin-mediated photoperception > regulator kinase (BLUS) (1):
Medtr2g100030

External stimuli response > light > UV-A/blue light > phototropin-mediated photoperception > phototropin signalling factor (PKS) (4):
Medtr5g040340 Medtr7g088200 Medtr8g055860 Medtr6g026850

External stimuli response > light > UV-A/blue light > phototropin-mediated photoperception > phototropin signalling factor (RPT2) (2):
Medtr3g062540, Medtr5g075640

Identifier: 26.1.2.2
Parent bin: External stimuli response > light > UV-A/blue light
Child terms with annotated genes: External stimuli response > light > UV-A/blue light > phototropin-mediated photoperception > phototropin photoreceptor (3); External stimuli response > light > UV-A/blue light > phototropin-mediated photoperception > regulator kinase (BLUS) (1); External stimuli response > light > UV-A/blue light > phototropin-mediated photoperception > phototropin signalling factor (PKS) (4); External stimuli response > light > UV-A/blue light > phototropin-mediated photoperception > phototropin signalling factor (RPT2) (2)
